Organism: Kocuria subflava. Proteins placed by automatic annotation (unreviewed entries).

Sub-pathway: 5-aminolevulinate from L-glutamyl-tRNA(Glu)
Step 1 of 2: glutamyl-tRNA reductase (EC 1.2.1.70). Genes: hemA (GTW58_04530, A0A846TJ78)
  (S)-4-amino-5-oxopentanoate + tRNA(Glu) + NADP(+) = L-glutamyl-tRNA(Glu) + NADPH + H(+) [RHEA:12344]
Step 2 of 2: glutamate-1-semialdehyde 2,1-aminomutase (EC 5.4.3.8). Genes: hemL (GTW58_04490, A0A846TQM2)
  (S)-4-amino-5-oxopentanoate = 5-aminolevulinate [RHEA:14265]

Sub-pathway: coproporphyrinogen-III from 5-aminolevulinate
Step 1 of 4: porphobilinogen synthase (EC 4.2.1.24). Genes: hemB (GTW58_04495, A0A846U3C0)
  2 5-aminolevulinate = porphobilinogen + 2 H2O + H(+) [RHEA:24064]
Step 3 of 4: uroporphyrinogen-III synthase (EC 4.2.1.75). Genes: GTW58_04500 (A0A846TTV1)
  hydroxymethylbilane = uroporphyrinogen III + H2O [RHEA:18965]
Step 4 of 4: uroporphyrinogen decarboxylase (EC 4.1.1.37). Genes: hemE (GTW58_04525, A0A846TVF9)
  uroporphyrinogen III + 4 H(+) = coproporphyrinogen III + 4 CO2 [RHEA:19865]

Pathway: protoporphyrin-IX biosynthesis (porphyrin-containing compound metabolism) in Kocuria subflava.
